CMP-3-deoxy-D-manno-octulosonate biosynthesis in Kaistella jeonii

Class: Nucleotide-sugar biosynthesis. Proteins placed by automatic annotation (unreviewed entries).

Sub-pathway: CMP-3-deoxy-D-manno-octulosonate from 3-deoxy-D-manno-octulosonate and CTP
Step 1 of 1: 3-deoxy-manno-octulosonate cytidylyltransferase (EC 2.7.7.38). Genes: kdsB (OA86_13235, A0A0C1D2J3)
  3-deoxy-alpha-D-manno-oct-2-ulosonate + CTP = CMP-3-deoxy-beta-D-manno-octulosonate + diphosphate [RHEA:23448]
